EMBL GEMs Pseudoalteromonas spongiae UST010723 006: Exchange and demand reactions
Organism: Pseudoalteromonas spongiae UST010723 006
204 reactions.

Boundary reactions, extracellular space, both ways: D-Glucose; H2O; H+; Bicarbonate; 2-Phosphoglycolate; 3,4-Dihydroxybenzoate; 3,4-Dihydroxyphenylacetaldehyde; L-Leucine; 3-Methylbutanoic acid; L-alanine-D-glutamate-meso-2,6-diaminoheptanedioate; 4-Hydroxybenzoate; L-Alanine; Chloride; L-alanine-D-glutamate-meso-2,6-diaminoheptanedioate-D-alanine; Dextrin; L-Arabinose; 4-Aminobutanoate; Acetaldehyde; N-Acetyl-D-galactosamine 1-phosphate; N-Acetyl-D-glucosamine 1-phosphate; Acetate; Choline; Cis-Aconitate; Phosphate; O-Acetyl-L-serine; Adenosine; Inosine; Ammonium; Adenine; Agmatine; L-Malate; D-Alanyl-D-alanine; L-Asparagine; L-Cysteine; D-Alanine; L-Glutamine; Glycine; L-Serine; L-Threonine; L-Arginine; Allantoin; AMP; Maltose; N-Acetyl-D-glucosamine(anhydrous)N-Acetylmuramic acid; D Arabinose; Fe3+; L-Lysine; Ornithine; L-Aspartate; Arsenite; Arsenate; Potassium; L-Proline; Methanol; Butanol; Butyrate (n-C4:0); Benzoate; Calcium; Choline sulfate; Citrate; Magnesium; Mn2+; Co2+; Zinc; Succinate; Formate; Cold adapted KDO(2)-lipid (A); Oxalate; CMP; CO2; Cu2+; Hydrogen cyanide; O2; L-Glutamate; Cytidine; Deoxyadenosine; Deoxyinosine; DAMP; Decanoate (n-C10:0); DCMP; Deoxycytidine; Dodecanoate (n-C12:0); 2-Dehydro-3-deoxy-D-gluconate; DGMP; Deoxyguanosine; Dihydroxyacetone; DIMP; D-Lactate; Dimethyl sulfide; Dimethyl sulfoxide; Dopamine; DTMP; DUMP; Deoxyuridine; Hexadecanoate (n-C16:0); Hexadecenoate (n-C16:1); Octadecanoate (n-C18:0); Octadecenoate (n-C18:1); Tetradecanoate (n-C14:0); Ethanolamine; Ethanol; H2; Formaldehyde; Fe2+; Enterochelin; Fe-enterobactin; D-Fructose; Fumarate; D-Glucose 1-phosphate; Sn-Glycero-3-phosphocholine; Sn-Glycero-3-phosphoethanolamine; Glycerophosphoglycerol; Sn-Glycero-3-phospho-1-inositol; Glycerophosphoserine; Alpha-D-Galactose 1-phosphate; D-Galactose; Beta D-Galactose; Galactitol; Reduced glutathione; D-Gluconate; D-Glucuronate 1-phosphate; D-Glucuronate; Glycerol 3-phosphate; Glycine betaine; Glycerol 2-phosphate; Glycolate; Glycerol; 4-Amino-4-deoxy-L-arabinose modified core oligosaccharide lipid A (G. metallireducens, variant 1); GMP; Guanosine; Oxidized glutathione; Hydrogen peroxide; Guanine; Hydrogen sulfide; L-Histidine; L-Homoserine; 4-Hydroxyphenylacetate; Hypoxanthine; Hexanoate (n-C6:0); Taurine; L-Isoleucine; IMP; Indole; Myo-Inositol; KDO(2)-lipid IV(A); Lactose; L-alanine-D-glutamate; KDO(2)-lipid (A); L-Lactate; Maltopentaose.
Boundary reactions, extracellular space, both ways: Melibiose; Undecaprenyl diphosphate; Nitrous oxide; Nicotinate; NMN; Nitrite; UMP; N Ribosylnicotinamide C11H15N2O5; Nitrate; Nitric oxide; Uridine; Octanoate (n-C8:0); Phenylacetaldehyde; (R)-Pantothenate; Propionate (n-C3:0); L-Prolinylglycine; Putrescine; Pyruvate; UDPglucose; Sulfate; L-Tyrosine; L-Valine; Spermidine; Thiocyanate; UDPgalactose; Urea; Salmochelin-S4-Fe-III; Salmochelin-S4; Sulfite; Sulfur; Sucrose; D-tartrate; Thymidine; Thymine; Trimethylamine; Trimethylamine N-oxide; Toluene; Trehalose; Thiosulfate; Tetradecenoate (n-C14:1); UDP-N-acetyl-D-glucosamine; Undecaprenyl phosphate; UDP-N-acetyl-D-galactosamine; UDP-D-glucuronate; Xanthine; Xanthosine 5'-phosphate; Xanthosine.
Boundary reactions, cytosol, leaves the system: 2-Octaprenyl-6-hydroxyphenol; 4-Hydroxy-benzyl alcohol; 5'-deoxyribose; Heme O; 4-hydroxy-5-methyl-3(2H)-furanone; Lipoate (protein bound); Siroheme.